# Caprolactam degradation - Proteus appendicitidis
KEGG pathway papp00930
Organism: Proteus appendicitidis (Prokaryotes > Bacteria > Enterobacteria > Proteus)
Projected from a reference pathway through KEGG orthologs, so not all of it need apply to this organism.
Only part of this genome's gene assignments is listed here.
Class: Metabolism > Xenobiotics biodegradation and metabolism

[Reactions]
* 5-Carboxy-2-pentenoyl-CoA => (3S)-3-Hydroxyadipyl-CoA. 5-Carboxy-2-pentenoyl-CoA + H2O <=> (3S)-3-Hydroxyadipyl-CoA (R06942, EC 4.2.1.17). Catalysed by 3-hydroxyacyl-CoA dehydrogenase / enoyl-CoA hydratase / 3-hydroxybutyryl-CoA epimerase: fadJ (QQS39_12715); 3-hydroxyacyl-CoA dehydrogenase / enoyl-CoA hydratase / 3-hydroxybutyryl-CoA epimerase / enoyl-CoA isomerase: fadB (QQS39_02225).
* (3S)-3-Hydroxyadipyl-CoA => 3-Oxoadipyl-CoA. (3S)-3-Hydroxyadipyl-CoA + NAD+ <=> 3-Oxoadipyl-CoA + NADH + H+ (R06941, EC 1.1.1.35). Catalysed by 3-hydroxyacyl-CoA dehydrogenase / enoyl-CoA hydratase / 3-hydroxybutyryl-CoA epimerase: fadJ; 3-hydroxyacyl-CoA dehydrogenase / enoyl-CoA hydratase / 3-hydroxybutyryl-CoA epimerase / enoyl-CoA isomerase: fadB.
